putrescine biosynthesis III

Organism: Carica papaya
Source: PapayaCyc enzyme list, placed on PMN pathways by enzyme name (computationally predicted pathway/genome database)

Steps:
1. H2O + L-arginine => urea + L-ornithine (EC 3.5.3.1; ARGINASE-RXN)
   enzyme: arginase, encoded by EVM.TU.SUPERCONTIG_145.18
2. L-ornithine + H+ => putrescine + CO2 (EC 4.1.1.17; ORNDECARBOX-RXN)
   no enzyme is linked to this step in the database

Genes (1): EVM.TU.SUPERCONTIG_145.18

Identifier: PWY-46
Synonyms: ODC pathway
Pathway class: Putrescine Biosynthesis
Part of: superpathway of polyamine biosynthesis II
Linked pathways: putrescine -> spermidine biosynthesis I
Evidence in the reference record: experimental

Summary (from the reference record of this pathway):
General Backround The polyamines (the most common of which are putrescine, spermidine, and spermine) are a group of positively charged organic polycations that are involved in many biological processes, including binding to nucleic acids, stabilizing membranes, and stimulating several enzymes [PMID 3157043, 4873311, 1409623, 2185470]. While it is clear that polyamines are essential for normal cell growth, we still do not fully understand their specific molecular functions in vivo [PMID 3157043]. putrescine and spermidine are found in all life forms, and spermine is found mostly in eukaryotes. putrescine can be formed either directly from L-ornithine by ornithine decarboxylase (ODC) (see putrescine biosynthesis III) or indirectly from L-arginine by arginine decarboxylase (ADC) (see putrescine biosynthesis I and putrescine biosynthesis II). While the ODC pathway was considered the only mammalian pathway for polyamine biosynthesis, recently the presence of the ADC pathway in mammals has been demonstrated [PMID 11804860, 14738999]. In higher plants the presence of both pathways has been known for some time [PMID 11537482]. In bacteria, both pathways are common, and are often found side by side in the same organism [PMID 3157043]. About This Pathway In the ODC pathway putrescine is generated in a single reaction from L-ornithine by the enzyme ornithine decarboxylase. L-ornithine can be decarboxylated into putrescine for two purposes - either anabolically, for the generation of putrescine as a polyamine on its own, or as a precursor of spermidine, or catabolically, as a carbon and nitrogen source. Catabolic L-ornithine degradation is illustrated in the pathway superpathway of ornithine degradation. Enteric bacteria possess two forms of ornithine decarboxylase, a biosynthetic (or constitutive) form (for example, ornithine decarboxylase, biosynthetic), apparently present in all strains of Escherichia coli, and a biodegradative (or inducible) form (for example, ornithine decarboxylase, degradative), which is present in only some strains of Escherichia coli [PMID 3157043, 1939141]. Other organisms, such as Pseudomonas aeruginosa appear to have only a single ornithine decarboxylase, which is regulated in a complex manner to ensure proper expression for both polyamine biosynthesis and catabolism. Biosynthetic ornithine decarboxylase is inhibited by both putrescine and spermidine, and is activated by GTP and other nucleotides [PMID 4370496]. A synthetic compound, difluoromethylornithine, is a very potent mechanism-based (suicide) irreversible inhibitor of most ornithine decarboxylases, which has attracted much attention [PMID 6421528]. Interestingly, the Escherichia coli K-12 enzyme is completely immune to this inhibitor [PMID 6800359]. The formation of putrescine by the catalytic action of ornithine decarboxylase in Saccharomyces cerevisiae has been determined utilizing null mutants of the encoding gene (Δspe1) which are unable to grow but can be rescued by addition of polyamines to the growth medium [PMID 7929015, 7492339]. The regulation of the ornithine decarboxylase activity in yeast has been proposed to occur via an antizyme-like mechanism which controls the degradation of the enzyme [PMID 11535806].
